Organism: Carica papaya
Source: MapMan bin assignment (PLAZA 5.0)

Genes assigned to this bin (8):
Cpa.g.sc5.228, Cpa.g.sc5.227, Cpa.g.sc19.165, Cpa.g.sc19.162, Cpa.g.sc19.164, Cpa.g.sc131.63, Cpa.g.sc11.96, Cpa.g.sc19.125

MapMan bin: Cell wall organisation > hemicellulose > xylan > modification and degradation > xylan O-acetyltransferase (XOAT)
Identifier: 21.2.2.2.2
Parent bin: Cell wall organisation > hemicellulose > xylan > modification and degradation
